# Vesicle trafficking > endocytic trafficking > ubiquitylated cargo adaptation

Organism: Punica granatum
Source: MapMan bin assignment (PLAZA 5.0)

Vesicle trafficking > endocytic trafficking > ubiquitylated cargo adaptation > ubiquitin adaptor protein (TOL) (8):
- PGR102G0334
- PGR044G0329
- PGR042G3053
- PGR031G0205
- PGR031G2109
- PGR031G2136
- PGR042G3075
- PGR004G2390

Vesicle trafficking > endocytic trafficking > ubiquitylated cargo adaptation > cargo deubiquitination (5):
PGR004G0269, PGR004G0959, PGR083G0583, PGR102G1971, PGR102G2285

Identifier: 22.4.3
Parent bin: Vesicle trafficking > endocytic trafficking
Child terms with annotated genes: Vesicle trafficking > endocytic trafficking > ubiquitylated cargo adaptation > ubiquitin adaptor protein (TOL) (8); Vesicle trafficking > endocytic trafficking > ubiquitylated cargo adaptation > cargo deubiquitination (5)
